EMBL GEMs Psychrilyobacter atlanticus DSM 19335: Histidine metabolism
Organism: Psychrilyobacter atlanticus DSM 19335
7 reactions and 5 genes.
The model file names no subsystems; reactions are grouped by the subsystem or pathway that their identifiers have in BiGG, VMH, KEGG or MetaCyc, so a group may be only a fragment of its pathway.

1. Allantoate amidinohydrolase  reversible (ALLTAHr), EC 3.5.3.4
   Allantoate + H2O ⇌ (-)-Ureidoglycolate + Urea  (cytosol)

2. Histidase r (HISDr), EC 4.3.1.3
   L-Histidine → Ammonium + Urocanate  (cytosol)
   Genes: WP_028857554.1

3. Urocanase (URCN), EC 4.2.1.49
   H2O + Urocanate → 4-Imidazolone-5-propanoate  (cytosol)
   Genes: WP_028857553.1

4. Imidazolonepropionase (IZPN), EC 3.5.2.7
   H2O + 4-Imidazolone-5-propanoate → H+ + N-Formimidoyl-L-glutamate  (cytosol)
   Genes: WP_028857056.1

5. Formimidoylglutamase (FGLU), EC 3.5.3.8
   H+ + H2O + N-Formimidoyl-L-glutamate → L-Glutamate + Formamide  (cytosol)
   Genes: WP_028857555.1

6. N-Formyl-L-glutamate amidohydrolase (NFORGLUAH), EC 3.5.1.68
   H2O + N-Formyl-L-glutamate → Formate + L-Glutamate + 2 H+  (cytosol)

7. Phosphoribosylpyrophosphate synthetase (PRPPS), EC 2.7.6.1
   ATP + Alpha-D-Ribose 5-phosphate ⇌ AMP + H+ + 5-Phospho-alpha-D-ribose 1-diphosphate  (cytosol)
   Genes: WP_037029377.1